Cellular respiration > pyruvate oxidation > mitochondrial pyruvate dehydrogenase complex > regulation > pyruvate dehydrogenase kinase
Lolium perenne, MapMan bin assignment (PLAZA 5.0)

Identifier: 2.2.1.4.1
Parent bin: Cellular respiration > pyruvate oxidation > mitochondrial pyruvate dehydrogenase complex > regulation

Genes assigned to this bin (2):
- V3.Lp_chr2_0G4004
- V3.Lp_chr4_0G18636
